Pathway: Glucosinolate biosynthesis - Triticum dicoccoides (wild emmer wheat)
KEGG pathway tdc00966
Organism: Triticum dicoccoides (wild emmer wheat) (Eukaryotes > Plants > Monocots > Grass family)
Derived from the reference map by orthology, which does not show that the pathway is active here.
Class: Metabolism > Biosynthesis of other secondary metabolites

Glucosinolates are biologically active secondary metabolites found in Brassicaceae (mustard family) and related families.These compounds are genetically variable within plant species and used as natural pesticides, such as against insect herbivores. All glucosinolates share a common structure consisting of a beta-thioglucose moiety, a sulfonated oxime moiety, and a variable aglycone side chain derived from an alpha-amino acid. Genes encoding glucosinolate biosynthetic enzymes have been identified in Arabidopsis thaliana by genetic polymorphisms and loss-of-function mutations. This map shows examples of side chain elongation in methionine-derived glucosinolates and the core pathway for biosynthesis of glucosinolates from amino acids.

[Reactions]
  L-Leucine <=> 4-Methyl-2-oxopentanoate. L-Leucine + 2-Oxoglutarate <=> 4-Methyl-2-oxopentanoate + L-Glutamate (R01090, EC 2.6.1.42). Catalysed by branched-chain amino acid aminotransferase: 119274910, 119285012, 119291115, 119292152, 119304243, 119338670, 119356096, 119365238.
  L-Valine <=> 3-Methyl-2-oxobutanoic acid. L-Valine + 2-Oxoglutarate <=> 3-Methyl-2-oxobutanoic acid + L-Glutamate (R01214, EC 2.6.1.42). Catalysed by branched-chain amino acid aminotransferase: 119274910, 119285012, 119291115, 119292152, 119304243, 119338670, 119356096, 119365238.
  L-Isoleucine <=> (S)-3-Methyl-2-oxopentanoic acid. L-Isoleucine + 2-Oxoglutarate <=> (S)-3-Methyl-2-oxopentanoic acid + L-Glutamate (R02199, EC 2.6.1.42). Catalysed by branched-chain amino acid aminotransferase: 119274910, 119285012, 119291115, 119292152, 119304243, 119338670, 119356096, 119365238.
  L-Tryptophan => Indole-3-acetaldehyde oxime. L-Tryptophan + 2 [Reduced NADPH---hemoprotein reductase] + 2 Oxygen <=> Indole-3-acetaldehyde oxime + 2 [Oxidized NADPH---hemoprotein reductase] + CO2 + 3 H2O (R08160, EC 1.14.14.156). Catalysed by tryptophan N-monooxygenase: 119320796; tryptophan N-monooxygenase: 119348157.
  2-(2'-Methylthio)ethylmalic acid <=> 3-(2'-Methylthio)ethylmalic acid (R08620, EC 4.2.1.170). Catalysed by 3-isopropylmalate/(R)-2-methylmalate dehydratase large subunit: 119314760, 119322119.
  2-Oxo-5-methylthiopentanoic acid <=> Homomethionine. 2-Oxo-5-methylthiopentanoic acid + L-Amino acid <=> Homomethionine + 2-Oxo acid (R08622, EC 2.6.1.-). Catalysed by branched-chain amino acid aminotransferase: 119274910, 119285012, 119291115, 119292152, 119304243, 119338670, 119356096, 119365238.
  2-(3'-Methylthio)propylmalic acid <=> 3-(3'-Methylthio)propylmalic acid (R08624, EC 4.2.1.170). Catalysed by 3-isopropylmalate/(R)-2-methylmalate dehydratase large subunit: 119314760, 119322119.
  2-Oxo-6-methylthiohexanoic acid <=> Dihomomethionine. 2-Oxo-6-methylthiohexanoic acid + L-Amino acid <=> Dihomomethionine + 2-Oxo acid (R08626, EC 2.6.1.-). Catalysed by branched-chain amino acid aminotransferase: 119274910, 119285012, 119291115, 119292152, 119304243, 119338670, 119356096, 119365238.
  2-(4'-Methylthio)butylmalic acid <=> 3-(4'-Methylthio)butylmalic acid (R08628, EC 4.2.1.170). Catalysed by 3-isopropylmalate/(R)-2-methylmalate dehydratase large subunit: 119314760, 119322119.
  2-(5'-Methylthio)pentylmalic acid <=> 3-(5'-Methylthio)pentylmalic acid (R08634, EC 4.2.1.170). Catalysed by 3-isopropylmalate/(R)-2-methylmalate dehydratase large subunit: 119314760, 119322119.
  2-(6'-Methylthio)hexylmalic acid <=> 3-(6'-Methylthio)hexylmalic acid (R08641, EC 4.2.1.170). Catalysed by 3-isopropylmalate/(R)-2-methylmalate dehydratase large subunit: 119314760, 119322119.
  2-(7'-Methylthio)heptylmalic acid <=> 3-(7'-Methylthio)heptylmalic acid (R08645, EC 4.2.1.170). Catalysed by 3-isopropylmalate/(R)-2-methylmalate dehydratase large subunit: 119314760, 119322119.
  L-Tyrosine => (E)-4-Hydroxyphenylacetaldoxime. L-Tyrosine + 2 Oxygen + 2 [Reduced NADPH---hemoprotein reductase] <=> (E)-4-Hydroxyphenylacetaldehyde oxime + 2 [Oxidized NADPH---hemoprotein reductase] + 3 H2O + CO2 (R10671, EC 1.14.14.36). Catalysed by tyrosine N-monooxygenase: 119283854, 119310652, 119310656, 119315677, 119315988, 119322151, 119322220, 119322360, 119322455, 119322484, 119323745, 119323781, 119325453, 119325576, 119326042, 119326092, 119328753, 119333344, 119334570, 119339130, 119346579, 119346580, 119346581, 119346582, 119346584, 119347383, 119349993, 119359139, 119367488.

[Compounds on the reference map, across all species]
L-Methionine; L-Tryptophan; L-Phenylalanine; L-Tyrosine; L-Leucine; 3-Methyl-2-oxobutanoic acid; L-Valine; 4-Methyl-2-oxopentanoate; L-Isoleucine; (S)-3-Methyl-2-oxopentanoic acid; Benzyl-desulfoglucosinolate; 4-Methylthio-2-oxobutanoic acid; Glucotropaeolin; Indole-3-acetaldehyde oxime; (E)-2-Methylpropanal oxime; Phenylacetothiohydroximate; (E)-4-Hydroxyphenylacetaldoxime; Glucobrassicin; Glucoberteroin; Glucocochlearin; Glucoerucin; Glucoiberverin; Gluconasturtiin; Glucoputranjivin; Sinalbin; Indolylmethylthiohydroximate; Indolylmethyl-desulfoglucosinolate; S-(Indolylmethylthiohydroximoyl)-L-cysteine; 2-(2'-Methylthio)ethylmalic acid; 2-Oxo-5-methylthiopentanoic acid; 3-(2'-Methylthio)ethylmalic acid; Homomethionine; 2-(3'-Methylthio)propylmalic acid; 3-(3'-Methylthio)propylmalic acid; 2-Oxo-6-methylthiohexanoic acid; Dihomomethionine; 2-(4'-Methylthio)butylmalic acid; 3-(4'-Methylthio)butylmalic acid; 2-Oxo-7-methylthioheptanoic acid; Trihomomethionine; 2-(5'-Methylthio)pentylmalic acid; 3-(5'-Methylthio)pentylmalic acid; 2-Oxo-8-methylthiooctanoic acid; Tetrahomomethionine; 2-(6'-Methylthio)hexylmalic acid; 3-(6'-Methylthio)hexylmalic acid; 2-Oxo-9-methylthiononanoic acid; Pentahomomethionine; 2-(7'-Methylthio)heptylmalic acid; 3-(7'-Methylthio)heptylmalic acid; 2-Oxo-10-methylthiodecanoic acid; Hexahomomethionine; L-Homophenylalanine; 3-Phenylpropionaldoxim; S-(Phenylacetothiohydroximoyl)-L-cysteine; S-(Hydroxyphenylacetothiohydroximoyl)-L-cysteine; p-Hydroxyphenylacetothiohydroximate; p-Hydroxybenzyldesulphoglucosinolate; 4-Methylthiobutanaldoxime; S-(4-Methylthiobutylthiohydroximoyl)-L-cysteine; 4-Methylthiobutylthiohydroximate; 3-Methylthiopropyl-desulfoglucosinolate; 5-Methylthiopentanaldoxime; 6-Methylthiohexanaldoxime; 4-Methylthiobutyl-desulfoglucosinolate; 7-Methylthioheptanaldoxime; Glucolesquerellin; 8-Methylthiooctanaldoxime; 7-Methylthioheptyl glucosinolate; 9-Methylthiononanaldoxime; 8-Methylthiooctyl glucosinolate; 3-Methylbutyraldehyde oxime; 2-Methylpropyl glucosinolate; (E)-2-Methylbutanal oxime; (E)-Phenylacetaldoxime; 7-Methylthioheptyl-desulfoglucosinolate; 8-Methylthiooctyl-desulfoglucosinolate

[Related pathways]
  Cysteine and methionine metabolism; Valine, leucine and isoleucine biosynthesis; Phenylalanine, tyrosine and tryptophan biosynthesis
